5-phospho-alpha-D-ribose 1-diphosphate biosynthesis in Sphingomonas carotinifaciens

Class: Metabolic intermediate biosynthesis. Proteins placed by automatic annotation (unreviewed entries).

Sub-pathway: 5-phospho-alpha-D-ribose 1-diphosphate from D-ribose 5-phosphate (route I)
Step 1 of 1: ribose-phosphate diphosphokinase (EC 2.7.6.1). Genes: prs (SAMN05216557_1056, A0A1G7N1K7)
  D-ribose 5-phosphate + ATP = 5-phospho-alpha-D-ribose 1-diphosphate + AMP + H(+) [RHEA:15609]
